# OPUNC03G38490 targets

Organism: Oryza punctata
Source: PlantRegMap
Method: promoter scan with the factor's binding motif, no further support

Genes with the motif in their promoter (680):
OPUNC05G25320, OPUNC11G13690, OPUNC12G12310, OPUNC05G17460, OPUNC07G05420, OPUNC08G19240, OPUNC01G42160, OPUNC03G30410, OPUNC11G04730, OPUNC02G07390, OPUNC03G18530, OPUNC05G07780, OPUNC11G19030, OPUNC02G14110, OPUNC07G21820, OPUNC08G11840, OPUNC04G09330, OPUNC09G04620, EPlOPUG00000001686, OPUNC03G15720, OPUNC08G18890, OPUNC08G17780, OPUNC06G17770, OPUNC07G22210, EPlOPUG00000004846,
OPUNC05G05900, OPUNC05G18840, EPlOPUG00000001427, OPUNC05G01440, OPUNC08G13000, OPUNC06G08910, OPUNC03G15850, OPUNC04G08530, OPUNC07G20310, OPUNC03G36060, OPUNC10G04570, OPUNC01G39850, OPUNC05G21610, OPUNC03G09640, OPUNC11G07980, EPlOPUG00000003592, OPUNC09G16060, OPUNC03G14950, OPUNC05G02700, OPUNC06G09210, OPUNC01G15930, OPUNC07G21290, OPUNC05G05820, OPUNC03G33020, OPUNC01G34840,
OPUNC01G05330, OPUNC09G16850, OPUNC02G33070, OPUNC01G01240, OPUNC06G11330, OPUNC01G08690, OPUNC07G22550, OPUNC01G17950, OPUNC12G01720, OPUNC01G43640, OPUNC02G23580, OPUNC04G19030, OPUNC08G10530, OPUNC03G10870, OPUNC11G06780, OPUNC03G13340, EPlOPUG00000003779, OPUNC09G03880, OPUNC09G15460, OPUNC11G01180, OPUNC02G08460, OPUNC11G17730, OPUNC03G15870, EPlOPUG00000002094, OPUNC12G03250,
OPUNC06G08070, OPUNC07G15070, OPUNC05G21580, OPUNC05G21570, OPUNC05G17120, OPUNC08G17390, OPUNC03G29480, OPUNC06G07250, OPUNC01G18240, EPlOPUG00000002824, OPUNC03G04870, OPUNC03G35750, OPUNC08G07650, OPUNC12G00270, OPUNC11G18750, OPUNC12G06560, OPUNC01G27510, OPUNC01G44060, OPUNC03G24150, OPUNC09G06990, OPUNC12G07100, OPUNC02G20780, OPUNC03G06960, OPUNC02G30520, OPUNC03G14240,
OPUNC12G09960, OPUNC06G13070, OPUNC03G29690, OPUNC04G10350, OPUNC07G08480, OPUNC10G15790, OPUNC04G10130, OPUNC03G23080, OPUNC11G14990, EPlOPUG00000003510, OPUNC11G07220, MED11, OPUNC09G02790, OPUNC04G05670, OPUNC11G00110, OPUNC05G15590, OPUNC05G01920, OPUNC06G09870, OPUNC01G39090, OPUNC06G16040, OPUNC01G42330, OPUNC07G22560, EPlOPUG00000004149, OPUNC10G15630, OPUNC02G06330,
OPUNC11G06120, OPUNC09G03750, OPUNC05G22470, OPUNC01G29650, OPUNC06G21860, OPUNC12G17690, OPUNC02G34190, OPUNC02G29780, OPUNC06G03350, OPUNC03G18070, OPUNC08G21870, OPUNC06G09900, OPUNC02G21140, OPUNC08G17540, OPUNC05G21310, OPUNC11G00860, OPUNC06G07350, OPUNC05G05980, OPUNC06G01940, OPUNC09G15880, OPUNC01G06000, OPUNC01G31260, OPUNC04G09030, OPUNC05G10570, OPUNC03G33240,
EPlOPUG00000000992, OPUNC11G07200, OPUNC02G33560, OPUNC05G12930, OPUNC07G18070, OPUNC12G02860, OPUNC03G05680, OPUNC02G03890, OPUNC02G01410, OPUNC11G19900, OPUNC11G16660, OPUNC10G15740, OPUNC02G00100, OPUNC11G12800, OPUNC07G11920, OPUNC03G33040, OPUNC06G12970, OPUNC05G10580, OPUNC01G17920, OPUNC01G42700, OPUNC07G05310, OPUNC03G24790, OPUNC02G01120, EPlOPUG00000001800, OPUNC08G11960,
EPlOPUG00000003744, OPUNC04G10220, OPUNC09G01420, OPUNC04G23500, OPUNC09G01360, OPUNC12G00940, OPUNC03G38820, OPUNC01G39940, OPUNC06G16440, OPUNC03G01630, OPUNC05G14200, OPUNC11G00920, OPUNC01G29940, OPUNC04G09460, OPUNC06G12030, OPUNC10G17320, OPUNC01G20210, OPUNC03G37040, OPUNC03G08210, OPUNC02G04220, OPUNC01G05090, OPUNC08G04770, OPUNC03G17100, OPUNC01G37860, OPUNC03G18440,
OPUNC07G08260, OPUNC03G33740, OPUNC08G11830, OPUNC03G35150, OPUNC06G13480, OPUNC02G15170, OPUNC07G18140, OPUNC12G14590, OPUNC05G00200, OPUNC08G02770, EPlOPUG00000000132, OPUNC12G10040, OPUNC03G02000, OPUNC01G14280, OPUNC01G11580, EPlOPUG00000001583, OPUNC10G08860, OPUNC03G12800, OPUNC10G01190, OPUNC12G14210, OPUNC06G16310, OPUNC10G03210, OPUNC03G33470, OPUNC01G38360, EPlOPUG00000002826,
OPUNC02G04540, OPUNC03G20450, OPUNC12G12340, OPUNC07G05020, OPUNC10G15650, OPUNC02G01200, OPUNC11G12790, OPUNC08G10680, OPUNC01G19180, OPUNC03G18850, OPUNC03G12380, OPUNC06G15060, OPUNC07G21580, OPUNC12G04680, OPUNC02G05800, OPUNC04G12390, OPUNC03G26240, OPUNC11G13510, OPUNC02G23990, OPUNC01G14520, OPUNC12G11120, OPUNC10G10540, OPUNC06G23820, EPlOPUG00000002825, OPUNC11G14110,
OPUNC08G21220, OPUNC08G18060, OPUNC03G31100, OPUNC11G18100, OPUNC03G05470, OPUNC07G01230, EPlOPUG00000001325, OPUNC10G08630, OPUNC10G01480, OPUNC09G01440, OPUNC10G08730, OPUNC02G25650, EPlOPUG00000000817, OPUNC08G01590, OPUNC03G05440, OPUNC01G21940, OPUNC01G31760, EPlOPUG00000000020, OPUNC05G07050, OPUNC09G17640, OPUNC02G11150, OPUNC08G08290, OPUNC06G06880, OPUNC08G08450, OPUNC12G15540,
OPUNC07G22690, OPUNC03G02910, OPUNC03G15150, OPUNC02G22690, OPUNC11G06810, OPUNC03G19260, OPUNC06G10540, OPUNC07G06380, OPUNC01G42650, OPUNC02G07700, OPUNC09G09450, OPUNC12G03750, OPUNC12G17380, OPUNC01G12830, OPUNC05G03750, OPUNC06G11170, OPUNC07G11880, OPUNC09G17970, OPUNC12G03830, OPUNC01G31010, OPUNC02G08650, OPUNC12G00260, OPUNC11G09170, EPlOPUG00000003340, OPUNC06G10630,
OPUNC02G28070, OPUNC03G15450, OPUNC01G33420, OPUNC02G15650, OPUNC09G17330, EPlOPUG00000002877, EPlOPUG00000003448, OPUNC10G02510, OPUNC05G25160, OPUNC03G34660, OPUNC08G19660, OPUNC04G21500, OPUNC11G12980, OPUNC04G00450, OPUNC04G20640, OPUNC02G30780, OPUNC04G03240, OPUNC01G31600, OPUNC08G20670, OPUNC03G17010, EPlOPUG00000001509, OPUNC04G21460, OPUNC02G21010, OPUNC02G32250, OPUNC01G36070,
OPUNC01G07610, OPUNC03G30330, OPUNC03G22730, OPUNC01G33520, OPUNC02G32640, OPUNC05G01400, OPUNC02G18490, OPUNC04G14480, OPUNC02G05160, OPUNC06G08390, OPUNC07G05350, OPUNC05G16750, OPUNC08G08960, OPUNC08G13240, OPUNC01G09390, EPlOPUG00000001324, OPUNC02G35400, OPUNC10G11700, OPUNC01G05070, OPUNC06G16480, EPlOPUG00000000991, OPUNC01G28930, OPUNC02G23590, OPUNC10G01910, OPUNC05G18760,
OPUNC04G25550, OPUNC02G02540, OPUNC09G13190, OPUNC04G10380, OPUNC01G02010, OPUNC10G02670, EPlOPUG00000002875, OPUNC09G02570, EPlOPUG00000000387, OPUNC09G06530, OPUNC02G28360, EPlOPUG00000003343, OPUNC07G03170, OPUNC08G10290, OPUNC01G42350, OPUNC08G19980, OPUNC07G20320, OPUNC09G04340, OPUNC11G11490, OPUNC03G28140, OPUNC02G18560, OPUNC02G28300, OPUNC05G11460, OPUNC08G19690, EIF6,
OPUNC04G27070, OPUNC12G10110, OPUNC06G03660, OPUNC03G17590, OPUNC05G11040, OPUNC05G25310, OPUNC12G18090, OPUNC02G25120, OPUNC10G16170, OPUNC05G15320, OPUNC05G11110, OPUNC05G17920, OPUNC03G29190, OPUNC01G43060, OPUNC04G28190, OPUNC04G27060, OPUNC03G00140, OPUNC05G14620, OPUNC02G00720, OPUNC01G38510, OPUNC04G24410, OPUNC06G01760, EPlOPUG00000000551, OPUNC07G13300, OPUNC02G23150,
OPUNC01G39260, OPUNC01G23430, OPUNC10G14580, OPUNC01G34450, OPUNC07G21940, OPUNC08G05330, OPUNC07G02910, OPUNC08G15300, OPUNC02G17900, OPUNC07G08120, OPUNC11G00380, OPUNC04G09650, OPUNC03G27410, OPUNC07G17390, OPUNC07G04400, OPUNC02G28540, OPUNC02G01470, OPUNC04G28070, OPUNC07G10280, EPlOPUG00000001574, OPUNC08G02680, OPUNC08G16710, OPUNC05G12880, OPUNC02G00610, OPUNC08G17530,
OPUNC01G35110, OPUNC01G27360, OPUNC04G24690, OPUNC04G12890, OPUNC12G11760, OPUNC12G07400, OPUNC03G19180, OPUNC09G01790, OPUNC04G00350, OPUNC03G25020, OPUNC12G00130, OPUNC10G10190, OPUNC06G14840, OPUNC07G06870, OPUNC07G25380, OPUNC01G06460, OPUNC04G00240, OPUNC03G11940, EPlOPUG00000002744, OPUNC05G22280, OPUNC01G15650, OPUNC07G14110, OPUNC07G19400, OPUNC05G05360, NBP35,
OPUNC08G13110, OPUNC02G28860, OPUNC01G34210, OPUNC07G07800, OPUNC06G18080, OPUNC12G14780, OPUNC04G14860, OPUNC04G11490, OPUNC09G01410, OPUNC06G09690, OPUNC01G11690, OPUNC11G16860, OPUNC05G19100, OPUNC04G24230, OPUNC02G30660, EPlOPUG00000000727, OPUNC05G16870, OPUNC05G16630, OPUNC11G12200, OPUNC03G35740, OPUNC02G32240, OPUNC02G05830, OPUNC12G05700, OPUNC02G25080, OPUNC07G16760,
EPlOPUG00000000439, OPUNC09G03350, OPUNC11G13730, OPUNC10G02200, OPUNC06G08820, OPUNC02G23830, OPUNC11G11510, OPUNC08G05530, OPUNC01G11500, OPUNC03G18100, OPUNC06G17020, OPUNC03G02330, OPUNC09G03370, OPUNC03G04370, OPUNC07G04710, OPUNC03G03110, OPUNC01G34710, OPUNC01G23070, OPUNC05G10360, OPUNC07G19560, OPUNC01G07620, OPUNC08G12990, OPUNC06G23520, OPUNC03G00490, OPUNC06G06890,
OPUNC08G04730, OPUNC01G05750, OPUNC01G38940, OPUNC09G17370, OPUNC12G00920, OPUNC12G01850, OPUNC08G08850, OPUNC07G24350, OPUNC07G05150, OPUNC12G07720, OPUNC01G36370, OPUNC01G11560, OPUNC01G03410, OPUNC07G15060, OPUNC02G05150, OPUNC10G13690, OPUNC02G15180, OPUNC04G10180, OPUNC08G16610, OPUNC06G17140, OPUNC08G11340, OPUNC07G11610, OPUNC12G02660, OPUNC03G00960, OPUNC03G37920,
OPUNC04G11080, OP_Ba0021N11.17, OPUNC01G05160, OPUNC06G01110, OPUNC09G10530, OPUNC08G10420, OPUNC02G08300, OPUNC08G00830, OPUNC02G02390, OPUNC03G00380, OPUNC04G27800, OPUNC06G01450, OPUNC01G29380, OPUNC12G03660, OPUNC03G00320, OPUNC08G18860, OPUNC12G03470, OPUNC03G11930, OPUNC03G37280, OPUNC01G08900, OPUNC01G08180, OPUNC07G12470, OPUNC03G13020, OPUNC01G09570, OPUNC06G01660,
OPUNC09G13350, OPUNC03G13360, OPUNC03G13700, OPUNC02G29310, OPUNC08G06450, OPUNC03G38270, OPUNC08G20480, OPUNC12G04350, OPUNC09G16760, OPUNC11G18190, OPUNC05G21860, OPUNC02G31690, OPUNC10G02080, OPUNC01G25030, OPUNC01G40670, EPlOPUG00000004946, OPUNC04G25920, OPUNC08G13100, OPUNC03G20660, OPUNC08G19700, OPUNC04G22390, OPUNC06G11740, OPUNC01G13930, OPUNC08G11790, OPUNC01G20020,
OPUNC11G13340, OPUNC05G06440, OPUNC03G22450, OPUNC11G16350, OPUNC04G14560, OPUNC08G00900, OPUNC12G06020, OPUNC03G08330, OPUNC08G13900, OPUNC11G05980, OPUNC02G30530, OPUNC11G11150, OPUNC04G04080, OPUNC10G17450, OPUNC05G08850, OPUNC09G04650, OPUNC03G07570, OPUNC05G01680, OPUNC09G05760, OPUNC04G09340, OPUNC09G06840, OPUNC02G07690, OPUNC09G11770, EPlOPUG00000000053, OPUNC11G13100,
OPUNC01G12680, OPUNC10G17410, OPUNC01G39030, OPUNC08G15380, OPUNC12G15770, OPUNC06G07160, OPUNC06G02310, OPUNC06G05230, OPUNC04G23410, OPUNC03G35400, OPUNC03G32290, OPUNC03G11360, OPUNC02G28040, MCM7, OPUNC05G25840, OPUNC03G09630, OPUNC02G14410, OPUNC01G31700, OPUNC11G01950, OPUNC11G13520, OPUNC04G15930, OPUNC07G05700, OPUNC12G16460, OPUNC05G20530, OPUNC12G16900,
OPUNC01G02470, OPUNC10G05660, OPUNC10G10670, EPlOPUG00000004905, OPUNC03G10020, OPUNC01G44530, OPUNC04G15110, OPUNC03G35630, OPUNC04G10010, OPUNC02G35010, OPUNC02G30980, OPUNC05G11730, OPUNC06G15390, OPUNC03G09450, OPUNC06G12040, OPUNC06G00520, OPUNC12G08970, EPlOPUG00000002104, OPUNC08G03430, OPUNC03G20930, OPUNC02G08640, OPUNC11G16840, OPUNC12G00110, OPUNC06G13530, OPUNC04G08210,
OPUNC12G03980, OPUNC02G28350, OPUNC03G30080, OPUNC07G25310, OPUNC02G18140, OPUNC03G22120, OPUNC02G01110, OPUNC11G18700, OPUNC11G07410, OPUNC04G27900, OPUNC04G16710, OPUNC12G13040, OPUNC09G17190, EPlOPUG00000000194, OPUNC03G28650, OPUNC03G35620, OPUNC01G11700, OPUNC02G23600, OPUNC10G03000, OPUNC05G13710, OPUNC06G18790, OPUNC02G23570, OPUNC08G05340, OPUNC08G03250, OPUNC05G23330,
OPUNC04G25770, OPUNC02G30950, OPUNC08G05490, OPUNC05G14720, OPUNC10G09810
